Alternate Carbon Metabolism in Chishuiella changwenlii DSM 27989
Subsystem of EMBL GEMs Chishuiella changwenlii DSM 27989, a genome-scale metabolic model of Chishuiella changwenlii DSM 27989. It holds 79 reactions and 56 genes.
The model file names no subsystems; reactions are grouped by the subsystem or pathway that their identifiers have in BiGG, VMH, KEGG or MetaCyc, so a group may be only a fragment of its pathway.

reaction | equation | compartment | EC | gene rule | PMID
2DGLCNRx: 2-dehydro-D-gluconate reductase (NADH) | H+ + NADH + 2-Dehydro-D-gluconate → D-Gluconate + NAD+ | cytosol | - | WP_072930310.1 | -
5DGLCNR: 5-dehydro-D-gluconate reductase | 5-Dehydro-D-gluconate + H+ + NADPH ⇌ D-Gluconate + NADP+ | cytosol | 1.1.1.69 | WP_072933787.1 | -
2DGLCNRy: 2-dehydro-D-gluconate reductase (NADPH) | H+ + NADPH + 2-Dehydro-D-gluconate → D-Gluconate + NADP+ | cytosol | 1.1.1.215 | WP_072930310.1 | -
2HH24DDH1: 2hh24dd hydratase | H2O + 2-Hydroxyhepta-2-4-dienedioate → 2,4-Dihydroxyhept-2-enedioate | cytosol | - | - | -
DHEDAA: 2,4-dihydroxyhept-2-ene-1,7-dioic acid aldolase | 2,4-Dihydroxyhept-2-enedioate → Pyruvate + Succinic semialdehyde | cytosol | 4.1.2.52 | - | -
MCITL2: Methylisocitrate lyase | Methylisocitrate ⇌ Pyruvate + Succinate | cytosol | 4.1.3.30 | WP_072933830.1 | -
PPCSCT: Propanoyl-CoA: succinate CoA-transferase | Propanoyl-CoA + Succinate → Propionate (n-C3:0) + Succinyl-CoA | cytosol | 2.8.3.1 | WP_072933599.1 | -
ACCOAL: Acetate-CoA ligase (ADP-forming) | ATP + CoA + Propionate (n-C3:0) → ADP + Phosphate + Propanoyl-CoA | cytosol | 6.2.1.13 | WP_072933643.1 | -
MCITS: 2-methylcitrate synthase | H2O + Oxaloacetate + Propanoyl-CoA → 2-Methylcitrate + CoA + H+ | cytosol | 2.3.3.5 | - | -
MCITD: 2-methylcitrate dehydratase | 2-Methylcitrate → Cis-2-Methylaconitate + H2O | cytosol | 4.2.1.79 | - | -
MICITDr: 2-methylisocitrate dehydratase | Cis-2-Methylaconitate + H2O ⇌ Methylisocitrate | cytosol | 4.2.1.99 | WP_072929065.1 | -
MMM: Methylmalonyl-CoA mutase | Succinyl-CoA → (S)-Methylmalonyl-CoA | cytosol | - | WP_072932203.1 | -
MMCD: Methylmalonyl-CoA decarboxylase | H+ + (S)-Methylmalonyl-CoA → CO2 + Propanoyl-CoA | cytosol | 4.1.1.9 | - | -
MME: Methylmalonyl-CoA epimerase | (R)-Methylmalonyl-CoA ⇌ (S)-Methylmalonyl-CoA | cytosol | 5.1.99.1 | WP_072929968.1 | -
MMM2: Methylmalonyl-CoA mutase | Succinyl-CoA → (R)-Methylmalonyl-CoA | cytosol | 5.4.99.2 | WP_072930159.1 or WP_072932203.1 | -
A5PISO: Arabinose-5-phosphate isomerase | D-Ribulose 5-phosphate ⇌ D-Arabinose 5-phosphate | cytosol | 5.3.1.13 | WP_072928687.1 | -
ACM6PH: N-acetylmuramate 6-phosphate hydrolase | N-acetylmuramate 6-phosphate + H2O → N-Acetyl-D-glucosamine 6-phosphate + D-Lactate | cytosol | 4.2.1.126 | - | -
ALDD3y: Aldehyde dehydrogenase (propanal, NADP) | H2O + NADP+ + Propanal → 2 H+ + NADPH + Propionate (n-C3:0) | cytosol | - | WP_072932730.1 | -
ALTRH: Altronate hydrolase | D-Altronate → 2-Dehydro-3-deoxy-D-gluconate + H2O | cytosol | 4.2.1.7 | WP_072933796.1 | -
DDGLK: 2-dehydro-3-deoxygluconokinase | 2-Dehydro-3-deoxy-D-gluconate + ATP → 2-Dehydro-3-deoxy-D-gluconate 6-phosphate + ADP + H+ | cytosol | 2.7.1.45 | WP_072933790.1 | -
ARABDI: L-fucose isomerase | D Arabinose ⇌ D-Ribulose | cytosol | 5.3.1.3 | WP_072933647.1 | -
FFSD: Beta-fructofuranosidase | H2O + Sucrose 6-phosphate → D-Fructose + D-Glucose 6-phosphate | cytosol | 3.2.1.26 | - | -
HEX7: Hexokinase (D-fructose:ATP) | ATP + D-Fructose → ADP + D-Fructose 6-phosphate + H+ | cytosol | 2.7.1.4 | WP_072929790.1 | -
F6PP: D-fructose 6-phosphate phosphatase | D-Fructose 6-phosphate + H2O → D-Fructose + Phosphate | cytosol | - | WP_072930271.1 | -
MAN6PI: Mannose-6-phosphate isomerase | D-Mannose 6-phosphate ⇌ D-Fructose 6-phosphate | cytosol | 5.3.1.8 | WP_072930128.1 or WP_072932440.1 or WP_072932809.1 | -
PGMT: Phosphoglucomutase | D-Glucose 1-phosphate ⇌ D-Glucose 6-phosphate | cytosol | 5.4.2.5 | WP_072928683.1 or WP_072932949.1 | -
G2PPpp: Glycerol 2-phosphate phosphatase (periplasmic) | Glycerol 2-phosphate + H2O → Glycerol + Phosphate | periplasm | 3.1.3.19 | - | -
GLTPD: Galactitol-1-phosphate dehydrogenase | Galactitol 1-phosphate + NAD+ ⇌ H+ + NADH + D-Tagatose 6-phosphate | cytosol | 1.1.1.251, 1.1.1. | - | -
PFK_2: Phosphofructokinase | ATP + D-Tagatose 6-phosphate → ADP + H+ + D-Tagatose 1,6-biphosphate | cytosol | 2.7.1.56 | WP_072933866.1 | -
TGBPA: Tagatose-bisphosphate aldolase | D-Tagatose 1,6-biphosphate ⇌ Dihydroxyacetone phosphate + Glyceraldehyde 3-phosphate | cytosol | 4.1.2.40 | - | -
ALKP: Alkaline phosphatase | Dihydroxyacetone phosphate + H2O → Dihydroxyacetone + Phosphate | cytosol | 3.1.3.2 | WP_072931503.1 | -
G3PD2: Glycerol-3-phosphate dehydrogenase (NADP) | Glycerol 3-phosphate + NADP+ ⇌ Dihydroxyacetone phosphate + H+ + NADPH | cytosol | 1.1.1.94 | WP_072932179.1 | -
GUI1: Glucuronate isomerase (D-glucuronate) | D-Glucuronate ⇌ D-Fructuronate | cytosol | 5.3.1.12 | WP_072933789.1 | -
MANAO: Mannonate oxidoreductase | D-Mannonate + NAD+ ⇌ D-Fructuronate + H+ + NADH | cytosol | 1.1.1.57 | WP_072930460.1 | -
GUI2: Glucuronate isomerase (D-galacturonate) | D-Galacturonate ⇌ D-Tagaturonate | cytosol | 5.3.1.12 | WP_072933789.1 | -
TAGURr: Tagaturonate reductase | D-Altronate + NAD+ ⇌ H+ + NADH + D-Tagaturonate | cytosol | 1.1.1.58 | WP_083580391.1 | -
HPYRRx: Hydroxypyruvate reductase (NADH) | H+ + Hydroxypyruvate + NADH → (R)-Glycerate + NAD+ | cytosol | 1.1.1.81 | WP_072930310.1 or WP_072931726.1 or WP_072932082.1 | -
HPYRRy: Hydroxypyruvate reductase (NADPH) | H+ + Hydroxypyruvate + NADPH → (R)-Glycerate + NADP+ | cytosol | 1.1.1.81 | WP_072930310.1 or WP_072931726.1 | -
INOSR: Ketoinositol reductase | Myo-Inositol + NADP+ ⇌ H+ + NADPH + 2-Inosose | cytosol | - | - | -
LACZ: B-galactosidase | H2O + Lactose → D-Galactose + D-Glucose | cytosol | 3.2.1.23 | WP_072931931.1 | -
GALKr: Galactokinase | ATP + D-Galactose ⇌ ADP + Alpha-D-Galactose 1-phosphate + H+ | cytosol | 2.7.1.6 | - | -
LACZpp: B-galactosidase | H2O + Lactose → D-Galactose + D-Glucose | periplasm | 3.2.1.23 | WP_072931931.1 | -
LCADi: Lactaldehyde dehydrogenase | H2O + L-Lactaldehyde + NAD+ → 2 H+ + L-Lactate + NADH | cytosol | 1.2.1.22 | WP_072932730.1 | -
MALDDH: Malate decarboxylating oxidoreductase (decarboxylating) | D-Malate + NAD+ → CO2 + NADH + Pyruvate | cytosol | 1.1.1.83 | - | -
MLTG5: Maltodextrin glucosidase (maltoheptaose) | H2O + Maltoheptaose → D-Glucose + Maltohexaose | cytosol | 3.2.1.20 | WP_072929226.1 | -
MLTG4: Maltodextrin glucosidase (maltohexaose) | H2O + Maltohexaose → D-Glucose + Maltopentaose | cytosol | 3.2.1.20 | WP_072929226.1 | -
MLTG3: Maltodextrin glucosidase (maltopentaose) | H2O + Maltopentaose → D-Glucose + Maltotetraose | cytosol | 3.2.1.74 | WP_072929226.1 | -
MLTG2: Maltodextrin glucosidase (maltotetraose) | H2O + Maltotetraose → D-Glucose + Maltotriose | cytosol | - | WP_072929226.1 | -
MLTG1: Maltodextrin glucosidase (maltotriose) | H2O + Maltotriose → D-Glucose + Maltose | cytosol | 3.2.1.20 | WP_072929226.1 | -
MTI: Maltose trehalose isomerase | Trehalose ⇌ Maltose | cytosol | 5.4.99.16 | - | -
MOTS1: Maltooligosyltrehalose synthase (maltotetraose) | Maltotetraose → Maltosyltrehalose | cytosol | - | - | -
MOTH1: Maltooligosyltrehalose trehalohydrolase (maltosyltrehalose) | H2O + Maltosyltrehalose → Maltose + Trehalose | cytosol | - | WP_072929210.1 | -
TREH: Alpha,alpha-trehalase | H2O + Trehalose → 2 D-Glucose | cytosol | 3.2.1.28 | WP_072929781.1 | -
MOTS3: Maltooligosyltrehalose synthase (maltohexaose) | Maltohexaose → Maltotetraosyltrehalose | cytosol | - | - | -
MOTH3: Maltooligosyltrehalose trehalohydrolase (maltotetraosyltrehalose) | H2O + Maltotetraosyltrehalose → Maltotetraose + Trehalose | cytosol | - | WP_072929210.1 | -
MNNH: D-mannonate hydrolyase | D-Mannonate → 2-Dehydro-3-deoxy-D-gluconate + H2O | cytosol | 4.2.1.8 | WP_072930346.1 | -
PACCOAL: Phenylacetate-CoA ligase | ATP + CoA + Phenylacetic acid → AMP + Phenylacetyl-CoA + Diphosphate | cytosol | 6.2.1.30 | WP_072933908.1 | -
PACCOAE: Ring 1,2-phenylacetyl-CoA epoxidase (NADPH) | H+ + NADPH + O2 + Phenylacetyl-CoA → H2O + NADP+ + Ring 1,2-epoxyphenylacetyl-CoA | cytosol | - | (WP_072930894.1 and WP_072933911.1 and WP_072933912.1 and WP_072933913.1 and WP_072933931.1) or (WP_072933910.1 and WP_072933911.1 and WP_072933912.1 and WP_072933913.1 and WP_072933931.1) | -
REPHACCOAI: Ring 1,2-epoxyphenylacetyl-CoA isomerase (oxepin-CoA forming) | Ring 1,2-epoxyphenylacetyl-CoA ⇌ 2-oxepin-2(3H)-ylideneacetyl-CoA | cytosol | - | WP_072933914.1 | -
OXCOAHDH: Oxepin-CoA hydrolase/ 3-oxo-5,6-dehydrosuberyl-CoA semialdehyde dehydrogenase (NADP+) | 2-oxepin-2(3H)-ylideneacetyl-CoA + 2 H2O + NADP+ → 3-oxo-5,6-dehydrosuberyl-CoA + 2 H+ + NADPH | cytosol | - | WP_072933919.1 | -
OXDHCOAT: 3-oxo-5,6-dehydrosuberyl-CoA thiolase | 3-oxo-5,6-dehydrosuberyl-CoA + CoA → 2,3-dehydroadipyl-CoA + Acetyl-CoA | cytosol | 2.3.1.223 | WP_072933914.1 and WP_072933917.1 | -
DHACOAH: 2,3-dehydroadipyl-CoA hydratase | 2,3-dehydroadipyl-CoA + H2O ⇌ (3S)-3-Hydroxyadipyl-CoA | cytosol | 4.2.1.17 | - | -
HADPCOADH3: 3-hydroxyadipyl-CoA dehydrogenase (NAD+) | (3S)-3-Hydroxyadipyl-CoA + NAD+ ⇌ H+ + NADH + 3-Oxoadipyl-CoA | cytosol | 1.1.1.35 | - | -
PGLYCP: Phosphoglycolate phosphatase | 2-Phosphoglycolate + H2O → Glycolate + Phosphate | cytosol | 3.1.3.18 | WP_072931825.1 | -
PMANM: Phosphomannomutase | D-Mannose 1-phosphate ⇌ D-Mannose 6-phosphate | cytosol | 5.4.2.8 | WP_072929553.1 or WP_072929563.1 or WP_072930128.1 | -
MN6PP: Mannose 6-phosphate phosphatase | H2O + D-Mannose 6-phosphate → D-Mannose + Phosphate | cytosol | - | WP_072930271.1 | -
HEX4: Hexokinase (D-mannose:ATP) | ATP + D-Mannose → ADP + H+ + D-Mannose 6-phosphate | cytosol | 2.7.1.7 | - | -
PPM2: Phosphopentomutase 2 (deoxyribose) | 2-Deoxy-D-ribose 1-phosphate ⇌ 2-Deoxy-D-ribose 5-phosphate | cytosol | 5.4.2.7 | - | -
DRPA: Deoxyribose-phosphate aldolase | 2-Deoxy-D-ribose 5-phosphate → Acetaldehyde + Glyceraldehyde 3-phosphate | cytosol | 4.1.2.4 | WP_072932481.1 | -
ALDD2x: Aldehyde dehydrogenase (acetaldehyde, NAD) | Acetaldehyde + H2O + NAD+ → Acetate + 2 H+ + NADH | cytosol | 1.2.1.5 | WP_072932730.1 or WP_072933069.1 | -
ALDD2y: Aldehyde dehydrogenase (acetaldehyde, NADP) | Acetaldehyde + H2O + NADP+ → Acetate + 2 H+ + NADPH | cytosol | 1.2.1.5 | WP_072932730.1 | -
R5PP: Ribose 5-phosphate phosphatase | H2O + Alpha-D-Ribose 5-phosphate → Phosphate + D-Ribose | cytosol | - | WP_072930271.1 | -
TRE6PH: Trehalose-6-phosphate hydrolase | H2O + Alpha,alpha'-Trehalose 6-phosphate → D-Glucose 6-phosphate + D-Glucose | cytosol | 3.2.1.93 | WP_072929236.1 | -
TREHpp: Alpha,alpha-trehalase (periplasm) | H2O + Trehalose → 2 D-Glucose | periplasm | 3.2.1.28 | WP_072929781.1 | -
UDPG4E: UDPglucose 4-epimerase | UDPglucose ⇌ UDPgalactose | cytosol | 5.1.3.2 | WP_072929883.1 or WP_072930254.1 or WP_072932772.1 or WP_083580350.1 or WP_083580379.1 | -
XYLI1: Xylose isomerase | D-Xylose ⇌ D-Xylulose | cytosol | 5.3.1.5 | - | -
XYLK: Xylulokinase | ATP + D-Xylulose → ADP + H+ + D-Xylulose 5-phosphate | cytosol | 2.7.1.17 | - | -
G3PT: Glycerol-3-phosphatase | Glycerol 3-phosphate + H2O → Glycerol + Phosphate | cytosol | 3.1.3.21 | WP_072930271.1 | -
GLYK: Glycerol kinase | ATP + Glycerol → ADP + Glycerol 3-phosphate + H+ | cytosol | 2.7.1.30 | WP_072933999.1 | -

Genes: WP_072930310.1, WP_072933787.1, WP_072928687.1, WP_072933643.1, WP_072932730.1, WP_072933069.1, WP_072931503.1, WP_072933796.1, WP_072933647.1, WP_072933790.1, WP_072932481.1, WP_072930271.1, WP_072932179.1, WP_072933999.1, WP_072933789.1, WP_072929790.1, WP_072931726.1, WP_072932082.1, WP_072931931.1, WP_072930128.1, WP_072932440.1, WP_072932809.1, WP_072930460.1, WP_072933830.1, WP_072929065.1, WP_072929226.1, WP_072929968.1, WP_072932203.1, WP_072930159.1, WP_072930346.1, WP_072929210.1, WP_072933919.1, WP_072933914.1, WP_072933917.1, WP_072930894.1, WP_072933911.1, WP_072933912.1, WP_072933913.1, WP_072933931.1, WP_072933910.1, WP_072933908.1, WP_072933866.1, WP_072931825.1, WP_072928683.1, WP_072932949.1, WP_072929553.1, WP_072929563.1, WP_072933599.1, WP_083580391.1, WP_072929236.1, WP_072929781.1, WP_072929883.1, WP_072930254.1, WP_072932772.1, WP_083580350.1, WP_083580379.1